Methylglyoxal degradation in Rhodotorula toruloides

Class: Secondary metabolite metabolism. Proteins placed by automatic annotation (unreviewed entries).

Sub-pathway: (R)-lactate from methylglyoxal
Step 2 of 2: hydroxyacylglutathione hydrolase (EC 3.1.2.6). Genes: FGENESH: predicted gene_3.254 (BN2166_0018030, A0A0K3CBD1)
  an S-(2-hydroxyacyl)glutathione + H2O = a 2-hydroxy carboxylate + glutathione + H(+) [RHEA:21864]

Not placed at a step:
Other members. Genes: FGENESH: predicted gene_3.452 (BN2166_0020010, A0A061B476)
